Toll-like receptor signaling pathway - Bipolaris oryzae
KEGG pathway bor04620
Organism: Bipolaris oryzae (Eukaryotes > Fungi > Ascomycetes > Dothideomycetes)
Genes are placed on KEGG's reference pathway by orthology. The organism may not use every step.
Class: Organismal Systems > Immune system

Genes
COCMIDRAFT_29921: hypothetical protein [K04392]
COCMIDRAFT_79434: hypothetical protein [K04371; EC 2.7.11.24]
COCMIDRAFT_8065: hypothetical protein [K04441; EC 2.7.11.24]
